latent autoimmune diabetes in adults
Mus musculus, Rat Genome Database disease ontology annotations

A type 1 diabetes mellitus that is characterized by a less intensive autoimmune process, highly variable β-cell destruction, different degrees of insulin resistance and heterogeneous titre and pattern of islet autoantibody, sharing features with both type 1 and type 2 diabetes mellitus.

Identifier: DOID:0080846
Synonyms: diabetes mellitus type 1.5; LADA; LADA, latent autoimmune diabetes in adults; latent autoimmune diabetes of adults; type 1.5 diabetes
Parent terms: is a type 1 diabetes mellitus
Evidence codes: ISO sequence orthology

Genes annotated directly (1):
- Ctla4 (cytotoxic T-lymphocyte-associated protein 4): ISO PMID:12021137
